# Photosynthesis > calvin cycle > fructose 1,6-bisphosphate aldolase

Organism: Saccharum spontaneum
Source: MapMan bin assignment (PLAZA 5.0)

Genes assigned to this bin (8):
Sspon.03G0018970-1A, Sspon.05G0018310-1A, Sspon.05G0018310-1P, Sspon.05G0018310-2B, Sspon.05G0018310-3C, Sspon.07G0019260-1A, Sspon.07G0019260-2C, Sspon.07G0019260-3D

Identifier: 1.2.5
Parent bin: Photosynthesis > calvin cycle
